A KEGG organism pathway
Organism: Erythrobacter neustonensis (Prokaryotes > Bacteria > Alphaproteobacteria > Erythrobacter)
The steps and any description are KEGG's general ones. This genome's genes are matched to them by orthology.

Reactions
UDP-N-acetyl-alpha-D-glucosamine => UDP-N-acetyl-3-(1-carboxyvinyl)-D-glucosamine. Phosphoenolpyruvate + UDP-N-acetyl-alpha-D-glucosamine <=> UDP-N-acetyl-3-(1-carboxyvinyl)-D-glucosamine + Orthophosphate (R00660, EC 2.5.1.7). Catalysed by UDP-N-acetylglucosamine 1-carboxyvinyltransferase: A9D12_04700.
UDP-N-acetyl-3-(1-carboxyvinyl)-D-glucosamine => UDP-N-acetylmuramate. UDP-N-acetylmuramate + NAD+ <=> UDP-N-acetyl-3-(1-carboxyvinyl)-D-glucosamine + NADH + H+ (R03191, EC 1.3.1.98). Catalysed by UDP-N-acetylmuramate dehydrogenase: A9D12_08915.
UDP-N-acetylmuramate => UDP-N-acetylmuramoyl-L-alanine. ATP + UDP-N-acetylmuramate + L-Alanine <=> ADP + Orthophosphate + UDP-N-acetylmuramoyl-L-alanine (R03193, EC 6.3.2.8). Catalysed by UDP-N-acetylmuramate--alanine ligase: A9D12_08910, A9D12_13175.
UDP-N-acetylmuramoyl-L-alanine => UDP-N-acetylmuramoyl-L-alanyl-D-glutamate. ATP + UDP-N-acetylmuramoyl-L-alanine + D-Glutamate <=> ADP + Orthophosphate + UDP-N-acetylmuramoyl-L-alanyl-D-glutamate (R02783, EC 6.3.2.9). Catalysed by UDP-N-acetylmuramoylalanine--D-glutamate ligase: A9D12_08895.
UDP-N-acetylmuramoyl-L-alanyl-gamma-D-glutamyl-L-lysine + D-Alanyl-D-alanine => UDPMurNAc(oyl-L-Ala-D-gamma-Glu-L-Lys-D-Ala-D-Ala). ATP + UDP-N-acetylmuramoyl-L-alanyl-gamma-D-glutamyl-L-lysine + D-Alanyl-D-alanine <=> ADP + Orthophosphate + UDPMurNAc(oyl-L-Ala-D-gamma-Glu-L-Lys-D-Ala-D-Ala) (R04573, EC 6.3.2.10). Catalysed by UDP-N-acetylmuramoyl-tripeptide--D-alanyl-D-alanine ligase: A9D12_08885.
UDPMurNAc(oyl-L-Ala-D-gamma-Glu-L-Lys-D-Ala-D-Ala) + di-trans,poly-cis-Undecaprenyl phosphate => MurAc(oyl-L-Ala-D-gamma-Glu-L-Lys-D-Ala-D-Ala)-diphospho-undecaprenol. UDPMurNAc(oyl-L-Ala-D-gamma-Glu-L-Lys-D-Ala-D-Ala) + di-trans,poly-cis-Undecaprenyl phosphate <=> UMP + MurAc(oyl-L-Ala-D-gamma-Glu-L-Lys-D-Ala-D-Ala)-diphospho-undecaprenol (R05629, EC 2.7.8.13). Catalysed by phospho-N-acetylmuramoyl-pentapeptide-transferase: A9D12_08890.
MurAc(oyl-L-Ala-D-gamma-Glu-L-Lys-D-Ala-D-Ala)-diphospho-undecaprenol => Undecaprenyl-diphospho-N-acetylmuramoyl-(N-acetylglucosamine)-L-alanyl-gamma-D-glutamyl-L-lysyl-D-alanyl-D-alanine. MurAc(oyl-L-Ala-D-gamma-Glu-L-Lys-D-Ala-D-Ala)-diphospho-undecaprenol + UDP-N-acetyl-alpha-D-glucosamine <=> Undecaprenyl-diphospho-N-acetylmuramoyl-(N-acetylglucosamine)-L-alanyl-gamma-D-glutamyl-L-lysyl-D-alanyl-D-alanine + UDP (R05662, EC 2.4.1.227). Catalysed by UDP-N-acetylglucosamine--N-acetylmuramyl-(pentapeptide) pyrophosphoryl-undecaprenol N-acetylglucosamine transferase: A9D12_08905.
UDP-N-acetylmuramoyl-L-alanyl-D-glutamate => UDP-N-acetylmuramoyl-L-alanyl-gamma-D-glutamyl-meso-2,6-diaminopimelate. ATP + UDP-N-acetylmuramoyl-L-alanyl-D-glutamate + meso-2,6-Diaminoheptanedioate <=> ADP + Orthophosphate + UDP-N-acetylmuramoyl-L-alanyl-gamma-D-glutamyl-meso-2,6-diaminopimelate (R02788, EC 6.3.2.13). Catalysed by UDP-N-acetylmuramoyl-L-alanyl-D-glutamate--2,6-diaminopimelate ligase: A9D12_08880.
UDP-N-acetylmuramoyl-L-alanyl-gamma-D-glutamyl-meso-2,6-diaminopimelate + D-Alanyl-D-alanine => UDP-N-acetylmuramoyl-L-alanyl-D-glutamyl-6-carboxy-L-lysyl-D-alanyl-D-alanine. ATP + UDP-N-acetylmuramoyl-L-alanyl-gamma-D-glutamyl-meso-2,6-diaminopimelate + D-Alanyl-D-alanine <=> ADP + Orthophosphate + UDP-N-acetylmuramoyl-L-alanyl-D-glutamyl-6-carboxy-L-lysyl-D-alanyl-D-alanine (R04617, EC 6.3.2.10). Catalysed by UDP-N-acetylmuramoyl-tripeptide--D-alanyl-D-alanine ligase: A9D12_08885.
UDP-N-acetylmuramoyl-L-alanyl-D-glutamyl-6-carboxy-L-lysyl-D-alanyl-D-alanine + di-trans,poly-cis-Undecaprenyl phosphate => Undecaprenyl-diphospho-N-acetylmuramoyl-L-alanyl-D-glutamyl-meso-2,6-diaminopimeloyl-D-alanyl-D-alanine. UDP-N-acetylmuramoyl-L-alanyl-D-glutamyl-6-carboxy-L-lysyl-D-alanyl-D-alanine + di-trans,poly-cis-Undecaprenyl phosphate <=> UMP + Undecaprenyl-diphospho-N-acetylmuramoyl-L-alanyl-D-glutamyl-meso-2,6-diaminopimeloyl-D-alanyl-D-alanine (R05630, EC 2.7.8.13). Catalysed by phospho-N-acetylmuramoyl-pentapeptide-transferase: A9D12_08890.
Undecaprenyl-diphospho-N-acetylmuramoyl-L-alanyl-D-glutamyl-meso-2,6-diaminopimeloyl-D-alanyl-D-alanine => Undecaprenyl-diphospho-N-acetylmuramoyl-(N-acetylglucosamine)-L-alanyl-D-glutamyl-meso-2,6-diaminopimeloyl-D-alanyl-D-alanine. Undecaprenyl-diphospho-N-acetylmuramoyl-L-alanyl-D-glutamyl-meso-2,6-diaminopimeloyl-D-alanyl-D-alanine + UDP-N-acetyl-alpha-D-glucosamine <=> Undecaprenyl-diphospho-N-acetylmuramoyl-(N-acetylglucosamine)-L-alanyl-D-glutamyl-meso-2,6-diaminopimeloyl-D-alanyl-D-alanine + UDP (R05032, EC 2.4.1.227). Catalysed by UDP-N-acetylglucosamine--N-acetylmuramyl-(pentapeptide) pyrophosphoryl-undecaprenol N-acetylglucosamine transferase: A9D12_08905.
UDP-N-acetyl-3-(1-carboxyvinyl)-D-glucosamine => UDP-N-acetylmuramate. UDP-N-acetylmuramate + NADP+ <=> UDP-N-acetyl-3-(1-carboxyvinyl)-D-glucosamine + NADPH + H+ (R03192, EC 1.3.1.98). Catalysed by UDP-N-acetylmuramate dehydrogenase: A9D12_08915.
D-Alanine <=> D-Alanyl-D-alanine. ATP + 2 D-Alanine <=> ADP + Orthophosphate + D-Alanyl-D-alanine (R01150, EC 6.3.2.4). Catalysed by D-alanine-D-alanine ligase: A9D12_08920.
trans,trans-Farnesyl diphosphate => di-trans,poly-cis-Undecaprenyl diphosphate. trans,trans-Farnesyl diphosphate + 8 Isopentenyl diphosphate <=> di-trans,poly-cis-Undecaprenyl diphosphate + 8 Diphosphate (R06447, EC 2.5.1.31). Catalysed by undecaprenyl diphosphate synthase: A9D12_10535.
di-trans,poly-cis-Undecaprenyl diphosphate => di-trans,poly-cis-Undecaprenyl phosphate. di-trans,poly-cis-Undecaprenyl diphosphate + H2O <=> di-trans,poly-cis-Undecaprenyl phosphate + Orthophosphate (R05627, EC 3.6.1.27). Catalysed by undecaprenyl-diphosphatase: A9D12_05405.

Other genes on the map
A9D12_01840: monofunctional biosynthetic peptidoglycan transglycosylase [K03814; EC 2.4.99.28]
A9D12_06295: penicillin-binding protein [K05366; EC 2.4.99.28, 3.4.16.4]
A9D12_09720: penicillin-binding protein [K05366; EC 2.4.99.28, 3.4.16.4]
A9D12_12730: penicillin-binding protein [K05366; EC 2.4.99.28, 3.4.16.4]
A9D12_08900: cell division protein FtsW [K03588; EC 2.4.99.28]
A9D12_11895: rod shape-determining protein RodA [K05837; EC 2.4.99.28]
A9D12_11900: penicillin-binding protein 2 [K05515; EC 3.4.16.4]
A9D12_08875: peptidoglycan glycosyltransferase [K03587; EC 3.4.16.4]
A9D12_12290: peptidase S11 [K07258; EC 3.4.16.4]

This pathway is Peptidoglycan biosynthesis - Erythrobacter neustonensis.
KEGG pathway pns00550
Class: Metabolism > Glycan biosynthesis and metabolism
